Organism: Paenibacillus spiritus. Proteins placed by automatic annotation (unreviewed entries).

Other members. Genes: lspA (F4V43_03605, A0A5J5GJB0)

Pathway: lipoprotein biosynthesis (signal peptide cleavage) (protein modification) in Paenibacillus spiritus.
